# Protein biosynthesis > ribosome biogenesis > small ribosomal subunit (SSU) > SSU processome > pre-40S ribosomal subunit nuclear export > export factor (Dim2)

Organism: Manihot esculenta
Source: MapMan bin assignment (MapMan store resource 540)

Genes assigned to this bin (2):
- LOC110614659 (RNA-binding protein pno1)
- LOC110610422 (RNA-binding protein pno1)

Identifier: 17.1.3.2.2.2
Parent bin: Protein biosynthesis > ribosome biogenesis > small ribosomal subunit (SSU) > SSU processome > pre-40S ribosomal subunit nuclear export
